L-serine biosynthesis in Burkholderia latens

Class: Amino-acid biosynthesis. Proteins placed by automatic annotation (unreviewed entries).

Sub-pathway: L-serine from 3-phospho-D-glycerate
Step 2 of 3: phosphoserine transaminase (EC 2.6.1.52). Genes: serC (F7R21_07620, A0A6H9TSN1)
  O-phospho-L-serine + 2-oxoglutarate = 3-phosphooxypyruvate + L-glutamate [RHEA:14329]
  4-(phosphooxy)-L-threonine + 2-oxoglutarate = (R)-3-hydroxy-2-oxo-4-phosphooxybutanoate + L-glutamate [RHEA:16573]
Step 3 of 3: phosphoserine phosphatase (EC 3.1.3.3). Genes: serB (F7R21_32190, A0A6H9TBH6)
  O-phospho-L-serine + H2O = L-serine + phosphate [RHEA:21208]
  O-phospho-D-serine + H2O = D-serine + phosphate [RHEA:24873]
